DUMP biosynthesis in Westerdykella ornata

Class: Pyrimidine metabolism. Proteins placed by automatic annotation (unreviewed entries).

Sub-pathway: dUMP from dCTP (dUTP route)
Step 2 of 2: dUTP diphosphatase (EC 3.6.1.23). Genes: EI97DRAFT_431403 (A0A6A6JPT2)
  dUTP + H2O = dUMP + diphosphate + H(+) [RHEA:10248]
